MapMan bin: Chromatin organisation > nucleosome remodeling > SWR1 chromatin remodeling complex > helicase component RVB
Species: Arabidopsis thaliana
Database: MapMan bin assignment (MapMan store resource 532)
Identifier: 12.4.4.5
Parent bin: Chromatin organisation > nucleosome remodeling > SWR1 chromatin remodeling complex

Genes assigned to this bin (3):
- AT3G49830 (P-loop containing nucleoside triphosphate hydrolases superfamily protein)
- AT5G67630 (P-loop containing nucleoside triphosphate hydrolases superfamily protein)
- RIN1 (P-loop containing nucleoside triphosphate hydrolases superfamily protein)
